# Cldn23
Organism: Rattus norvegicus (translated from human by orthology)
Identifier: A6IVM1

Regulation collected from pathway and interaction resources:
1. Transcription factors without a cited paper, each regulates transcription of Cldn23: A6HD34 [TFe, DoRothEA confidence A]